GMP biosynthesis in Pengzhenrongella frigida

Class: Purine metabolism. Proteins placed by automatic annotation (unreviewed entries).

Sub-pathway: GMP from XMP (L-Gln route)
Step 1 of 1: GMP synthase (glutamine-hydrolyzing) (EC 6.3.5.2). Genes: guaA (EUA98_04270, A0A4V1ZHI8)
  XMP + L-glutamine + ATP + H2O = GMP + L-glutamate + AMP + diphosphate + 2 H(+) [RHEA:11680]
